Coenzyme F420 biosynthesis in Micromonospora chokoriensis

Class: Cofactor biosynthesis. Proteins placed by automatic annotation (unreviewed entries).

Member: phosphoenolpyruvate guanylyltransferase (EC 2.7.7.105). Genes: fbiD (GA0070612_6203, A0A1C4ZCL3)
  phosphoenolpyruvate + GTP + H(+) = enolpyruvoyl-2-diphospho-5'-guanosine + diphosphate [RHEA:30519]
